Organism: Brassica rapa
Source: MapMan bin assignment (PLAZA 5.0)

Genes assigned to this bin (15):
BraA01t00091Z BraA01t00431Z BraA01t03095Z BraA03t09744Z BraA03t13891Z BraA03t15314Z BraA04t17378Z BraA06t23971Z BraA06t23972Z BraA06t25976Z BraA07t29428Z BraA07t30403Z BraA08t35289Z BraA09t41818Z BraA10t44862Z

MapMan bin: Protein modification > phosphorylation > CAMK protein kinase superfamily > SNF1-related protein kinase (SnRK2)
Identifier: 18.4.5.2
Parent bin: Protein modification > phosphorylation > CAMK protein kinase superfamily
